Nitrogen metabolism - Pseudoxanthomonas daejeonensis
KEGG pathway pdd00910
Organism: Pseudoxanthomonas daejeonensis (Prokaryotes > Bacteria > other Gammaproteobacteria > Pseudoxanthomonas)
Derived from the reference map by orthology, which does not show that the pathway is active here.
Only part of this genome's gene assignments is listed here.
Class: Metabolism > Energy metabolism

The biological process of the nitrogen cycle is a complex interplay among different microorganisms catalyzing different reactions, where nitrogen is found in various oxidation states ranging from +5 in nitrate to -3 in ammonia. The core nitrogen cycle involves four reduction pathways and two oxidation pathways. Nitrogen fixation is the process of reducing atmospheric molecular nitrogen to ammonia, a biologically useful reduced form incorporated into amino acids and other vital compounds. The ability of fixing atmospheric nitrogen by the nitrogenase enzyme complex is present in restricted prokaryotes (diazotrophs). The other reduction pathways are assimilatory nitrate reduction and dissimilatory nitrate reduction both for conversion to ammonia, and denitrification. Denitrification is a respiration in which nitrate or nitrite is reduced as a terminal electron acceptor under low oxygen or anoxic conditions, producing gaseous nitrogen compounds (N2, NO and N2O) to the atmosphere. The two oxidation pathways are nitrification and anaerobic ammonium oxidation (anammox). Nitrification is the oxidation of ammonia (NH3) with oxygen into nitrite followed by the oxidation of nitrite into nitrate. The first step is performed by ammonia-oxidizing microorganisms (e.g., Nitrosomonas and Nitrosococcus) and the second step by nitrite-oxidizing microorganisms (e.g., Nitrobacter). Anammox is a biochemical process of oxidizing ammonium (NH4+) into dinitrogen gas (N2) using nitrite as an electron acceptor. It occurs in the anammoxosome, a membrane bound compartment inside the cytoplasm, of anammox bacteria (e.g., Planctomycetes).

Assimilatory nitrate reduction, nitrate => ammonia (module M00531, complete in this genome):
1) Nitrate <=> Nitrite. Nitrite + Acceptor + H2O <=> Nitrate + Reduced acceptor (R00798, EC 1.7.99.-). Catalysed by nitrate reductase (cytochrome): napA (MNQ95_04240); nitrate reductase (cytochrome), electron transfer subunit: MNQ95_04235.
2) Nitrite => Ammonia. Ammonia + 3 NAD+ + 2 H2O <=> Nitrite + 3 NADH + 3 H+ (R00787, EC 1.7.1.4). Catalysed by nitrite reductase [NAD(P)H] small subunit: nirD (MNQ95_04270); nitrite reductase [NAD(P)H] large subunit: nirB (MNQ95_04275). Alternatively: Ammonia + 3 NADP+ + 2 H2O <=> Nitrite + 3 NADPH + 3 H+ (R00789, EC 1.7.1.4). Catalysed by nitrite reductase [NAD(P)H] small subunit: nirD; nitrite reductase [NAD(P)H] large subunit: nirB.

Denitrification, nitrate => nitrogen (module M00529, partly present):
1) Nitrate <=> Nitrite. Reaction R00798 (napA, MNQ95_04235), as in step 1 of module M00531.
* Alternative to step 1: Nitrate => Nitrite. 2 Ferrocytochrome + Nitrate <=> 2 Ferricytochrome + Nitrite + H2O (R03071, EC 1.9.6.1). Catalysed by nitrate reductase (cytochrome): napA.
2) Nitrite => Nitric oxide. Nitric oxide + H2O + Ferricytochrome c <=> Nitrite + Ferrocytochrome c + H+ (R00783, EC 1.7.2.1). Catalysed by nitrite reductase (NO-forming): nirK (MNQ95_04445). Alternatively: Nitric oxide + H2O + Oxidized azurin <=> Nitrite + Reduced azurin + H+ (R00785, EC 1.7.2.1). Catalysed by nitrite reductase (NO-forming): nirK.
3) Nitric oxide => Nitrous oxide. 2 Nitric oxide + 2 Ferrocytochrome c + 2 H+ <=> Nitrous oxide + 2 Ferricytochrome c + H2O (R00294, EC 1.7.2.5). Catalysed by nitric oxide reductase subunit B: MNQ95_04315.
4) Nitrous oxide => Nitrogen. Reaction R02804.

Further reactions:
* Ammonia => L-Glutamine. ATP + L-Glutamate + Ammonia <=> ADP + Orthophosphate + L-Glutamine (R00253, EC 6.3.1.2). Catalysed by glutamine synthetase: MNQ95_01475, MNQ95_01485, glnA (MNQ95_06085).
* L-Glutamate <=> Ammonia. L-Glutamate + NAD+ + H2O <=> 2-Oxoglutarate + Ammonia + NADH + H+ (R00243, EC 1.4.1.2). Catalysed by glutamate dehydrogenase: MNQ95_14845.
* L-Glutamate <=> Ammonia. L-Glutamate + NADP+ + H2O <=> 2-Oxoglutarate + Ammonia + NADPH + H+ (R00248, EC 1.4.1.13, 1.4.1.4). Catalysed by glutamate dehydrogenase (NADP+): gdhA (MNQ95_03915); glutamate synthase (NADPH) large chain: gltB (MNQ95_06985); glutamate synthase (NADPH) small chain: MNQ95_06980.
* L-Glutamine => L-Glutamate. 2 L-Glutamate + NADP+ <=> L-Glutamine + 2-Oxoglutarate + NADPH + H+ (R00114, EC 1.4.1.13). Catalysed by glutamate synthase (NADPH) large chain: gltB; glutamate synthase (NADPH) small chain: MNQ95_06980.
* CO2 => HCO3-. HCO3- + H+ <=> CO2 + H2O (R10092, EC 4.2.1.1). Catalysed by carbonic anhydrase: can (MNQ95_13535).
* 2-Nitropropane => Nitrite. Ethylnitronate + Oxygen + Reduced FMN <=> Acetaldehyde + Nitrite + FMN + H2O (R00025, EC 1.13.12.16). Catalysed by nitronate monooxygenase: MNQ95_06425.

Modules complete in this genome:
* Assimilatory nitrate reduction, nitrate => ammonia (M00531)
